Gut microbiome atlas model msp_0444: Peptidoglycan biosynthesis
Organism: unclassified Ruminococcaceae (metagenomic species pangenome msp_0444)
9 reactions.
The model file names no subsystems; reactions are grouped by the subsystem or pathway that their identifiers have in BiGG, VMH, KEGG or MetaCyc, so a group may be only a fragment of its pathway.

- ATP + Ala-Ala + UDP-N-acetylmuramoyl-L-alanyl-D-glutamyl-L-lysine -> ADP + Phosphate + H+ + UDP-N-acetylmuramoyl-L-alanyl-D-glutamyl-L-lysyl-D-alanyl-D-alanine in the cytosol. UDP-N-acetylmuramoyl-L-alanyl-D-glutamyl-L-lysine:alanyl-D-alanine (EC 6.3.2.10), no gene assigned.
- ATP + Ala-Ala + UDP-N-acetylmuramoyl-L-alanyl-gamma-D-glutamyl-L-lysine -> ADP + Phosphate + H+ + UDPMurAc(oyl-L-Ala-D-gamma-Glu-L-Lys-D-Ala-D-Ala) in the cytosol. UDP-N-acetylmuramoyl-L-alanyl-D-glutamyl-L-lysine:alanyl-D-alanine (EC 6.3.2.10), no gene assigned.
- Undecaprenylphosphate + UDPMurAc(oyl-L-Ala-D-gamma-Glu-L-Lys-D-Ala-D-Ala) <-> UMP + MurAc(oyl-L-Ala-D-gamma-Glu-L-Lys-D-Ala-D-Ala)-diphospho- undecaprenol in the cytosol. UDPMurAc(oyl-L-Ala-D-gamma-Glu-L-Lys-D-Ala-D-Ala):undecaprenyl- (EC 2.7.8.13), no gene assigned.
- Undecaprenylphosphate + UDP-N-acetylmuramoyl-L-alanyl-D-glutamyl-6-carboxy-L-lysyl-D-alanyl- D-alanine <-> UMP + Undecaprenyl-diphospho-N-acetylmuramoyl-L-alanyl-D-glutamyl-meso-2-6-diaminopimeloyl-D-alanyl-D-alanine in the cytosol. UDPMurAc(oyl-L-Ala-D-gamma-Glu-L-Lys-D-Ala-D-Ala):undecaprenyl- (EC 2.7.8.13), no gene assigned.
- UDP-N-acetylglucosamine + Undecaprenyl-diphospho-N-acetylmuramoyl-L-alanyl-D-glutamyl-meso-2-6-diaminopimeloyl-D-alanyl-D-alanine <-> UDP + Undecaprenyl-diphospho-N-acetylmuramoyl--N-acetylglucosamine-L-ala-D-glu-meso-2-6-diaminopimeloyl-D-ala-D-ala in the cytosol. UDP-N-acetylglucosamine-N-acetylmuramyl-(pentapeptide)pyrophosphoryl-undecaprenol N-acetylglucosamine transferase (EC 2.4.1.227), no gene assigned.
- UDP-N-acetylglucosamine + MurAc(oyl-L-Ala-D-gamma-Glu-L-Lys-D-Ala-D-Ala)-diphospho- undecaprenol <-> UDP + Undecaprenyl-diphospho-N-acetylmuramoyl-(N-acetylglucosamine)-L-alanyl-gamma-D-glutamyl-L-lysyl-D-alanyl-D-alanine in the cytosol. UDP-N-acetylglucosamine-N-acetylmuramyl-(pentapeptide)pyrophosphoryl-undecaprenol N-acetylglucosamine transferase (EC 2.4.1.227), no gene assigned.
- ATP + NH3 + Undecaprenyl-diphospho-N-acetylmuramoyl-(N-acetylglucosamine)-L-alanyl-gamma-D-glutamyl-L-lysyl-D-alanyl-D-alanine -> ADP + Phosphate + H+ + Undecaprenyl-diphospho-N-acetylmuramoyl-(N-acetylglucosamine)-L-alanyl-D-isoglutaminyl-L-lysyl-D-alanyl-D-alanine in the cytosol. Undecaprenyl-diphospho-N-acetylmuramoyl-(N-acetylglucosamine)- (EC 6.3.1.2), no gene assigned.
- ATP + Undecaprenol -> ADP + Undecaprenylphosphate in the cytosol. ATP:undecaprenol phosphotransferase (EC 2.7.1.66), no gene assigned.
- H2O + Bactoprenyl diphosphate -> Phosphate + H+ + Undecaprenylphosphate in the cytosol. Undecaprenyl-diphosphate phosphohydrolase (EC 3.6.1.27), no gene assigned.